Clusters of the STRING functional association network
Organism: Dorea longicatena
Each line gives the genes, then the name.

ntpD, ntpB_1, ntpA, ntpG, ntpC, atpE-2, ntpK, CUN75214.1 -> ATPase-coupled ion transmembrane transporter activity
CUN46869.1, gph_1, ppaC, atpC, atpD_1, atpG, atpA_1, atpH, atpF, atpE, atpB, CUO08410.1, CUO21770.1, CUO25560.1, gph_2 -> Proton-transporting ATP synthase complex, and Haloacid dehalogenase-like hydrolase
atpC, atpD_1, atpG, atpA_1, atpH, atpF, atpE, atpB -> Proton-transporting ATP synthase complex, catalytic core F(1), and CF(0)
CUN37403.1, CUN52705.1, CUN52741.1, CUN58205.1, alaS_1, CUN75850.1, thiS, lldD, nnr, CUO03512.1, degQ, nudF, gpmI, alaS_2, degP, yfcA, CUO34986.1 -> Mixed, incl. Peptidase S1C, and tRNA synthetases class II (A)
CUN37403.1, CUN58205.1, alaS_1, CUN75850.1, gpmI, alaS_2, CUO34986.1 -> Mixed, incl. tRNA synthetases class II (A), and Metalloenzyme
thiS, lldD, nnr, CUO03512.1, degQ, nudF, degP, yfcA -> Mixed, incl. Peptidase S1C, and Lactate oxidation
cysE, metA, luxS, cobC, asd, patB_1, mccB, mdeA_1, cysK1, sdhA, sdhB, mdeA_2, hom_1, serC, serA, lysA, tdcB, lysC, hom_2, dapB_1, dapA, thrC, mtnN, glpK, ltaE, CUN89833.1, ddh, CUN91451.1, thrA, metF, CUO09800.1, metH, CUO16934.1, dapF_1, dapL, metE, serB, dapB_2, dapF_2 -> Aspartate family amino acid biosynthetic process, and L-serine metabolic process
cysE, metA, luxS, cobC, patB_1, mccB, mdeA_1, cysK1, sdhA, sdhB, mdeA_2, serC, serA, tdcB, thrC, mtnN, ltaE, CUN89833.1, CUN91451.1, metF, CUO09800.1, metH, metE, serB -> Sulfur amino acid metabolic process, and Glycine, serine and threonine metabolism
metA, patB_1, mccB, mdeA_1, mdeA_2, CUN89833.1, CUN91451.1, metF, CUO09800.1, metH, metE -> S-methyltransferase activity, and Homoserine metabolic process
patB_1, CUN89833.1, metF, CUO09800.1, metH -> S-methyltransferase activity, and Putative C-S lyase
cysE, cobC, cysK1, sdhA, sdhB, serC, serA, tdcB, thrC, ltaE, serB -> L-serine metabolic process, and Ammonia-lyase activity
cysE, cysK1, sdhA, sdhB, serB -> Cysteine biosynthetic process, and L-serine ammonia-lyase activity
asd, hom_1, lysA, lysC, hom_2, dapB_1, dapA, glpK, ddh, thrA, CUO16934.1, dapF_1, dapL, dapB_2, dapF_2 -> Diaminopimelate metabolic process, and Threonine biosynthesis
asd, hom_1, lysC, hom_2, thrA -> Threonine biosynthetic process
lysA, glpK, ddh, CUO16934.1, dapF_1, dapL, dapF_2 -> Mixed, incl. Lysine biosynthesis, and Carbohydrate kinase, FGGY
CUN36937.1, prmC, prfA, aspC, hisC, CUN37069.1, aroG, CUN54267.1, aroK, cobD_1, aroC, gltC_1, aroE_1, ydiM, aroD, aroE_2, pheA, CUN69608.1, tyrC, aroA1, cobD_2, aroL, aroF, aroB, CUO08116.1, hisZ, hisG, hisD, hisB, hisE, CUO19094.1, hisF, hisH1 -> Phenylalanine, tyrosine and tryptophan biosynthesis, and Histidine metabolic process
aroG, CUN54267.1, aroK, cobD_1, aroC, gltC_1, aroE_1, ydiM, aroD, aroE_2, pheA, CUN69608.1, tyrC, aroA1, cobD_2, aroL, aroF, aroB, CUO08116.1, hisZ, hisG, hisD, hisB, hisE, CUO19094.1, hisF, hisH1 -> Phenylalanine, tyrosine and tryptophan biosynthesis, and Histidine metabolic process
aroG, CUN54267.1, aroK, aroC, gltC_1, aroE_1, ydiM, aroD, aroE_2, pheA, tyrC, aroA1, cobD_2, aroL, aroF, aroB, CUO19094.1 -> Phenylalanine, tyrosine and tryptophan biosynthesis
aroG, aroK, aroC, aroE_1, pheA, aroA1, aroL, aroF, aroB, CUO19094.1 -> Chorismate metabolic process
aroK, aroC, aroE_1, aroA1, aroB -> Aromatic amino acid biosynthesis
cobD_1, CUN69608.1, CUO08116.1, hisZ, hisG, hisD, hisB, hisE, hisF, hisH1 -> Histidine metabolic process
hisG, hisD, hisB, hisF, hisH1 -> Histidine biosynthesis
CUN36937.1, prmC, prfA, aspC, hisC, CUN37069.1 -> Peptidyl-glutamine methylation, and Tyrosine metabolism
purL, purA, CUN48632.1, rihA, purC, uraA, fhs, apt, glyA, xpt, carA, carB, purF, purB, thrS_2, CUN64013.1, pyrI, pyrB, gmk_1, pyrC, upp, ygfU, guaA, guaB, udp_1, cdd, CUO17778.1, punA, udp_2, ftsH_2, hpt, tilS, arcC1, folD, fchA, purH, pyrF, pyrK_2, pyrD, pyrE, purE, purM, purN, purD, argF -> Ribonucleoside monophosphate metabolic process, and One-carbon metabolic process
purL, purA, purC, uraA, fhs, glyA, carA, carB, purF, purB, pyrI, pyrB, pyrC, ygfU, guaA, guaB, arcC1, folD, fchA, purH, pyrF, pyrK_2, pyrD, pyrE, purE, purM, purN, purD, argF -> Ribonucleoside monophosphate biosynthetic process, and One-carbon metabolic process
purL, purA, purC, purF, purB, guaA, guaB, purH, purE, purM, purN, purD -> Purine biosynthesis
purL, purC, purB, purH, purN -> De novo IMP biosynthetic process
rpmE, glnS, rpmI, rplS, fusA_1, tuf, fusA_2, rpsL, rplL, rplJ, rplA, rplK, efp, rpsB, tsf, gltX, rpmF, ctc, selB, rpsJ, rplC, rplD, rplW, rplB, rpsS, rplV, rpsC, rplP, rpmC, rpsQ, rplN, rplX, rplE, rpsN1, rpsH, rplR, rpsE, rpmD, rplO, secY, CUN85733.1, infA, rpsM, rpsK, rpsD, rplQ, rpmA, rplU, rpsT, rpsO, rpsU, rplM, rpsR, rplI, rpmH, map_2, rpmB, CUO33440.1 -> Structural constituent of ribosome, and Translation elongation factor activity
uraA, carA, carB, pyrI, pyrB, pyrC, ygfU, arcC1, pyrF, pyrK_2, pyrD, pyrE, argF -> De novo UMP biosynthetic process, and Permease family
carA, carB, pyrB, pyrC, pyrF, pyrK_2, pyrD, pyrE -> De novo UMP biosynthetic process
glnS, fusA_1, rplJ, rpsB, gltX, selB, rpsJ, rplC, rplD, rplW, rplB, rpsS, rplV, rpsC, rplP, rpmC, rpsQ, rplN, rplX, rplE, rpsN1, rpsH, rplR, rpsE, rpmD, rplO, secY, CUN85733.1, infA, rpsM, rpsK, rpsD, rpsO, rplM, CUO33440.1 -> Structural constituent of ribosome, and glutamyl-tRNA aminoacylation
CUN48632.1, rihA, apt, xpt, thrS_2, gmk_1, upp, udp_1, cdd, CUO17778.1, punA, udp_2, ftsH_2, hpt, tilS -> Nucleotide salvage, and Deaminase activity
apt, xpt, gmk_1, CUO17778.1, punA -> Purine salvage, and Guanylate kinase homologues.
thrS_2, upp, udp_1, cdd, udp_2 -> UMP salvage
rplJ, rpsB, gltX, selB, rpsJ, rplC, rplD, rplW, rplB, rpsS, rplV, rpsC, rplP, rpmC, rpsQ, rplN, rplX, rplE, rpsN1, rpsH, rplR, rpsE, rpmD, secY, CUN85733.1, infA, rpsM, rpsK, rpsD, rpsO -> rRNA-binding, and Translational readthrough
CUN43676.1, hcp, glnA_1, yveA, CUN59518.1, nadE, CUN60062.1, focA, gltB, gltD_1, atoA, psrA, dmsB, pflB, pflA_1, prs_1, CUN63909.1, adhB, pta, ackA, csdB, csdA, porA, calB, dhaT, gltD_2, CUN86057.1, adhE_1, adhE_2, pyrK_1, gltD_3, CUO09891.1, CUO14218.1, CUO15587.1, glnA_2, CUO19060.1, prs_2, pflA_2, hpdB, CUO37372.1 -> Pyruvate metabolism, and Metal cluster binding
CUN43676.1, hcp, glnA_1, yveA, CUN59518.1, nadE, CUN60062.1, gltB, gltD_1, psrA, dmsB, prs_1, CUN63909.1, porA, gltD_2, CUN86057.1, pyrK_1, gltD_3, CUO09891.1, CUO15587.1, glnA_2, CUO19060.1, prs_2 -> Mixed, incl. 4Fe-4S binding domain, and Nitrogen metabolism
CUN43676.1, hcp, yveA, CUN59518.1, nadE, CUN60062.1, psrA, dmsB, prs_1, CUN63909.1, porA, gltD_2, CUN86057.1, CUO09891.1, CUO15587.1, CUO19060.1, prs_2 -> Mixed, incl. 4Fe-4S binding domain, and NADH:flavin oxidoreductase / NADH oxidase family
hcp, CUN60062.1, psrA, dmsB, porA, gltD_2, CUN86057.1, CUO09891.1, CUO15587.1, CUO19060.1 -> 4Fe-4S binding domain, and 4Fe-4S binding domain
CUN60062.1, porA, gltD_2, CUN86057.1, CUO09891.1 -> Iron hydrogenase, and 4Fe-4S binding domain
